One subsystem of AGORA2 Paeniclostridium sordellii JGS6961, a genome-scale metabolic model of Paeniclostridium sordellii JGS6961, version 2.01: 4 reactions and 5 genes.
Reactions are grouped by the subsystem they have in other AGORA2 strains.

reaction | equation | compartment | EC | gene rule | PMID
Adenine Phosphoribosyltransferase | Adenine + 5-Phospho-alpha-D-ribose 1-diphosphate -> AMP + Diphosphate | cytoplasm | 2.4.2.7, 2.4.2.8 | Paeniclostridium_sordellii_JGS6961__.RAST.CDS.3106 | -
Guanine Phosphoribosyltransferase | Guanine + 5-Phospho-alpha-D-ribose 1-diphosphate -> GMP + Diphosphate | cytoplasm | 2.4.2.22, 2.4.2.7, 2.4.2.8 | Paeniclostridium_sordellii_JGS6961__.RAST.CDS.2503 or Paeniclostridium_sordellii_JGS6961__.RAST.CDS.2840 | -
Hypoxanthine Phosphoribosyltransferase (Hypoxanthine) | Hypoxanthine + 5-Phospho-alpha-D-ribose 1-diphosphate -> IMP + Diphosphate | cytoplasm | 2.4.2.8 | Paeniclostridium_sordellii_JGS6961__.RAST.CDS.2503 or Paeniclostridium_sordellii_JGS6961__.RAST.CDS.2840 | -
uracil phosphoribosyltransferase | 5-Phospho-alpha-D-ribose 1-diphosphate + uracil -> Diphosphate + UMP | cytoplasm | 2.4.2.9 | Paeniclostridium_sordellii_JGS6961__.RAST.CDS.2577 and (Paeniclostridium_sordellii_JGS6961__.RAST.CDS.3424 or Paeniclostridium_sordellii_JGS6961__.RAST.CDS.2577) | -

Subsystem: Nucleotide salvage pathway